Glutathione biosynthesis in Aspergillus bertholletiae

Class: Sulfur metabolism. Proteins placed by automatic annotation (unreviewed entries).

Sub-pathway: glutathione from L-cysteine and L-glutamate
Step 1 of 2: glutamate--cysteine ligase (EC 6.3.2.2). Genes: BDV26DRAFT_263244 (A0A5N7B6L8), BDV26DRAFT_277614 (A0A5N7BN32)
  L-cysteine + L-glutamate + ATP = gamma-L-glutamyl-L-cysteine + ADP + phosphate + H(+) [RHEA:13285]
Step 2 of 2: glutathione synthase (EC 6.3.2.3). Genes: BDV26DRAFT_56202 (A0A5N7BJD8), BDV26DRAFT_251905 (A0A5N7BN63)
  gamma-L-glutamyl-L-cysteine + glycine + ATP = glutathione + ADP + phosphate + H(+) [RHEA:13557]

Not placed at a step:
Member: D-xylose reductase [NAD(P)H] (EC 1.1.1.307); D-xylose reductase (NADH) (EC 1.1.1.430); D-xylose reductase (NADPH) (EC 1.1.1.431). Genes: BDV26DRAFT_282381 (A0A5N7B5G5)
  xylitol + NAD(+) = D-xylose + NADH + H(+) [RHEA:27441]
  xylitol + NADP(+) = D-xylose + NADPH + H(+) [RHEA:27445]
